Organism: Paracoccus sulfuroxidans. Proteins placed by automatic annotation (unreviewed entries).

Member: phosphogluconate dehydratase (EC 4.2.1.12). Genes: edd (IQ24_03599, A0A562NBW2)
  6-phospho-D-gluconate = 2-dehydro-3-deoxy-6-phospho-D-gluconate + H2O [RHEA:17277]

Pathway: Entner-Doudoroff pathway (carbohydrate metabolism) in Paracoccus sulfuroxidans.
